Organism: Arabidopsis thaliana
Source: PlantRegMap

Targets with a motif in open or footprinted chromatin (245):
AAE5, AAR3, ABCF1, ABCI17, APG7, ASAT1, ASHH4, ASP3, AT1G01448, AT1G02180, AT1G02190, AT1G04770, AT1G07485, AT1G07990, AT1G08950, AT1G10040, AT1G10050, AT1G11540, AT1G11915, AT1G12530, AT1G12810, AT1G20580, AT1G20880, AT1G22850, AT1G27420,
AT1G28260, AT1G30550, AT1G33260, AT1G48980, AT1G54700, AT1G61667, AT1G65180, AT1G66190, AT1G71530, AT1G71950, AT1G72480, AT1G73390, AT1G75180, AT1G75190, AT1G75340, AT1G76460, AT1G79420, AT1G79950, AT1G80440, AT1G80620, AT1G80870, AT2G17705, AT2G20030, AT2G20605, AT2G22088,
AT2G27389, AT2G27505, AT2G28720, AT2G30362, AT2G30700, AT2G31271, AT2G33170, AT2G34000, AT2G37035, AT2G37400, AT2G38250, AT2G38820, AT2G39000, AT2G40095, AT2G40120, AT2G40460, AT2G41480, AT2G42770, AT2G42780, AT2G43590, AT2G44010, AT2G44255, AT2G45920, AT3G01160, AT3G01170,
AT3G01310, AT3G04590, AT3G05860, AT3G05936, AT3G05937, AT3G07570, AT3G09032, AT3G09035, AT3G09620, AT3G09975, AT3G10330, AT3G12650, AT3G13700, AT3G13930, AT3G14560, AT3G16280, AT3G20760, AT3G21710, AT3G22770, AT3G23750, AT3G24150, AT3G25700, AT3G28620, AT3G47940, AT3G49540,
AT3G50850, AT3G54000, AT3G56310, AT3G58060, AT3G61310, AT3G61800, AT3G61810, AT4G00940, AT4G02055, AT4G12290, AT4G13840, AT4G14270, AT4G15563, AT4G24310, AT4G25400, AT4G29950, AT4G30170, AT4G30400, AT4G32240, AT4G33780, AT4G34150, AT4G35140, AT4G35220, AT4G38810, AT4G39420,
AT4G39900, AT5G03220, AT5G03230, AT5G05985, AT5G10980, AT5G11720, AT5G12120, AT5G16375, AT5G20660, AT5G35100, AT5G35370, AT5G37340, AT5G41800, AT5G42785, AT5G44569, AT5G45580, AT5G46040, AT5G46900, AT5G49690, AT5G49760, AT5G51105, AT5G51920, AT5G52190, AT5G52530, AT5G54030,
AT5G55830, AT5G57035, AT5G57655, AT5G58412, AT5G59660, AT5G60800, AT5G61350, AT5G61510, AT5G62060, AT5G66050, AT5G66490, AT5G66985, ATAF1, B70, BZIP24, CAT2, CEL2, COL4, COPT5, CPISCA, CRT1a, CSLC6, DCI1, DWA3, EMB1674,
emb1796, emb2004, emb2184, EMS1, ENODL7, EULS3, FBA6, FHY1, FLA14, FQR1, FRO6, GAMMA-H2AX, GTE7, GTL1, HAE, IAA16, IBR3, IDH-VI, ILR1, KING1, KRP2, KTI1, LCR54, LCV1, LIN2,
LTPG2, MIR169g, MORF3, mtLPD2, MTO3, MYB7, NAC062, NDB2, P1R3, PAE2, PERK12, PHT2;1, PI4K GAMMA 4, PMP, PMS1, PP2-A1, PRA1.A2, PRA1.F4, PRP3, PSAN, PSBO2, PTAC3, PUB39, RALFL18, RAN1,
RBL6, RPT2b, RS31, SNM1, SPL12, STOP1, STP7, SUE4, SWAP70, THO2, TRFL5, TSO1, TUA5, UCN, UCNL, UGE1, UGT76C2, WRKY2, XBAT34, ZIP5

Regulon: GATA16 targets
Transcription factor gene: AT5G49300
